Arginine and proline metabolism - Corynebacterium pseudodiphtheriticum
KEGG pathway cpsp00330
Organism: Corynebacterium pseudodiphtheriticum (Prokaryotes > Bacteria > Actinomycetota > Corynebacterium)
Derived from the reference map by orthology, which does not show that the pathway is active here.
Only part of this genome's gene assignments is listed here.
Class: Metabolism > Amino acid metabolism

[Proline biosynthesis, glutamate => proline (module M00015, complete in this genome)]
Step 1: L-Glutamate => L-Glutamyl 5-phosphate. ATP + L-Glutamate <=> ADP + L-Glutamyl 5-phosphate (R00239, EC 2.7.2.11). Catalysed by glutamate 5-kinase: proB (L9H27_02710).
Step 2: L-Glutamyl 5-phosphate => L-Glutamate 5-semialdehyde. L-Glutamate 5-semialdehyde + Orthophosphate + NADP+ <=> L-Glutamyl 5-phosphate + NADPH + H+ (R03313, EC 1.2.1.41). Catalysed by glutamate-5-semialdehyde dehydrogenase: L9H27_02720.
Step 3: L-Glutamate 5-semialdehyde <=> (S)-1-Pyrroline-5-carboxylate. L-Glutamate 5-semialdehyde <=> (S)-1-Pyrroline-5-carboxylate + H2O (R03314). Non-enzymatic.
Step 4: (S)-1-Pyrroline-5-carboxylate <=> L-Proline. L-Proline + NADP+ <=> (S)-1-Pyrroline-5-carboxylate + NADPH + H+ (R01251, EC 1.5.1.2). Catalysed by pyrroline-5-carboxylate reductase: proC (L9H27_09120).

[Proline degradation, proline => glutamate (module M00970, complete in this genome)]
Step 1: L-Proline => (S)-1-Pyrroline-5-carboxylate. L-Proline + Quinone <=> (S)-1-Pyrroline-5-carboxylate + Hydroquinone (R01253, EC 1.5.5.2). Catalysed by RHH-type transcriptional regulator, proline utilization regulon repressor / proline dehydrogenase / delta 1-pyrroline-5-carboxylate dehydrogenase: L9H27_01455.
Step 2: (S)-1-Pyrroline-5-carboxylate <=> L-Glutamate 5-semialdehyde. L-Glutamate 5-semialdehyde <=> (S)-1-Pyrroline-5-carboxylate + H2O (R03314). Non-enzymatic.
Step 3: L-Glutamate 5-semialdehyde => L-Glutamate. L-Glutamate 5-semialdehyde + NADP+ + H2O <=> L-Glutamate + NADPH + H+ (R13148, EC 1.2.1.88). Catalysed by RHH-type transcriptional regulator, proline utilization regulon repressor / proline dehydrogenase / delta 1-pyrroline-5-carboxylate dehydrogenase: L9H27_01455.

[Further reactions]
(S)-1-Pyrroline-5-carboxylate <=> L-Proline. L-Proline + NAD+ <=> (S)-1-Pyrroline-5-carboxylate + NADH + H+ (R01248, EC 1.5.1.2). Catalysed by pyrroline-5-carboxylate reductase: proC.
L-Glutamate 5-semialdehyde => L-Glutamate. L-Glutamate 5-semialdehyde + NAD+ + H2O <=> L-Glutamate + NADH + H+ (R00245, EC 1.2.1.88). Catalysed by RHH-type transcriptional regulator, proline utilization regulon repressor / proline dehydrogenase / delta 1-pyrroline-5-carboxylate dehydrogenase: L9H27_01455.
(S)-1-Pyrroline-5-carboxylate => L-Glutamate. (S)-1-Pyrroline-5-carboxylate + NAD+ + 2 H2O <=> L-Glutamate + NADH + H+ (R00707, EC 1.2.1.88). Catalysed by RHH-type transcriptional regulator, proline utilization regulon repressor / proline dehydrogenase / delta 1-pyrroline-5-carboxylate dehydrogenase: L9H27_01455.
L-1-Pyrroline-3-hydroxy-5-carboxylate => Hydroxyproline. Hydroxyproline + NAD+ <=> L-1-Pyrroline-3-hydroxy-5-carboxylate + NADH + H+ (R03291, EC 1.5.1.2). Catalysed by pyrroline-5-carboxylate reductase: proC.
L-1-Pyrroline-3-hydroxy-5-carboxylate => Hydroxyproline. Hydroxyproline + NADP+ <=> L-1-Pyrroline-3-hydroxy-5-carboxylate + NADPH + H+ (R03293, EC 1.5.1.2). Catalysed by pyrroline-5-carboxylate reductase: proC.
L-4-Hydroxyglutamate semialdehyde => L-erythro-4-Hydroxyglutamate. L-erythro-4-Hydroxyglutamate + NADH + H+ <=> L-4-Hydroxyglutamate semialdehyde + NAD+ + H2O (R05051, EC 1.2.1.88). Catalysed by RHH-type transcriptional regulator, proline utilization regulon repressor / proline dehydrogenase / delta 1-pyrroline-5-carboxylate dehydrogenase: L9H27_01455.
L-1-Pyrroline-3-hydroxy-5-carboxylate => L-erythro-4-Hydroxyglutamate. L-1-Pyrroline-3-hydroxy-5-carboxylate + NAD+ + 2 H2O <=> L-erythro-4-Hydroxyglutamate + NADH + H+ (R04444, EC 1.2.1.88). Catalysed by RHH-type transcriptional regulator, proline utilization regulon repressor / proline dehydrogenase / delta 1-pyrroline-5-carboxylate dehydrogenase: L9H27_01455.
L-1-Pyrroline-3-hydroxy-5-carboxylate => L-erythro-4-Hydroxyglutamate. L-1-Pyrroline-3-hydroxy-5-carboxylate + NADP+ + 2 H2O <=> L-erythro-4-Hydroxyglutamate + NADPH + H+ (R04445, EC 1.2.1.88). Catalysed by RHH-type transcriptional regulator, proline utilization regulon repressor / proline dehydrogenase / delta 1-pyrroline-5-carboxylate dehydrogenase: L9H27_01455.
L-Ornithine <=> L-Proline. L-Ornithine <=> L-Proline + Ammonia (R00671, EC 4.3.1.12). Catalysed by ornithine cyclodeaminase: L9H27_04950.

[Modules complete in this genome]
Proline biosynthesis, glutamate => proline (M00015)
Proline degradation, proline => glutamate (M00970)
